Pathway: Chlorocyclohexane and chlorobenzene degradation - Lacticaseibacillus parahuelsenbergensis
KEGG pathway lpah00361
Organism: Lacticaseibacillus parahuelsenbergensis (Prokaryotes > Bacteria > Bacilli > Lacticaseibacillus)
Genes are placed on KEGG's reference pathway by orthology. The organism may not use every step.
Only part of this genome's gene assignments is listed here.
Class: Metabolism > Xenobiotics biodegradation and metabolism

Reactions
* Chloroacetic acid => Glycolate. Chloroacetic acid + H2O <=> Glycolate + Hydrochloric acid (R05287, EC 3.8.1.2). Catalysed by 2-haloacid dehalogenase: LACPH_000741.
